Organism: Brassica rapa
Source: MapMan bin assignment (PLAZA 5.0)

Genes assigned to this bin (5):
BraA05t21754Z, BraA09t40945Z, BraA09t36966Z, BraA01t00508Z, BraA01t03550Z

MapMan bin: Protein homeostasis > proteolysis > cysteine-type peptidase activities > C13-class asparaginyl endopeptidase (Legumain)
Identifier: 19.4.1.3
Parent bin: Protein homeostasis > proteolysis > cysteine-type peptidase activities
